Pathway: Protein processing in endoplasmic reticulum - Metabacillus sp. B2-18
KEGG pathway mebz04141
Organism: Metabacillus sp. B2-18 (Prokaryotes > Bacteria > Bacilli > Metabacillus)
The steps and any description are KEGG's general ones. This genome's genes are matched to them by orthology.
Class: Genetic Information Processing > Folding, sorting and degradation

Genes
- htpG (LPC09_20060): molecular chaperone HtpG [K04079]
- LPC09_10240: Hsp20/alpha crystallin family protein [K13993]
- LPC09_10660: Hsp20/alpha crystallin family protein [K13993]
